# Styrene degradation - Caldibacillus thermoamylovorans
KEGG pathway bthv00643
Organism: Caldibacillus thermoamylovorans (Prokaryotes > Bacteria > Bacilli > Caldibacillus)
Projected from a reference pathway through KEGG orthologs, so not all of it need apply to this organism.
Class: Metabolism > Xenobiotics biodegradation and metabolism

## Reactions
* Acrylamide => Acrylic acid. Acrylic acid + Ammonia <=> Acrylamide + H2O (R05551, EC 3.5.1.4). Catalysed by amidase: CQJ30_12310, CQJ30_05955.
* 2-Phenylacetamide => Phenylacetic acid. 2-Phenylacetamide + H2O <=> Phenylacetic acid + Ammonia (R02540, EC 3.5.1.4). Catalysed by amidase: CQJ30_12310, CQJ30_05955.
